A KEGG organism pathway
Organism: Methylorubrum sp. GM97 (Prokaryotes > Bacteria > Alphaproteobacteria > Methylorubrum)
Genes are placed on KEGG's reference pathway by orthology. The organism may not use every step.
Only part of this genome's gene assignments is listed here.

[Reaction sequence 1]
1) Acetyl-CoA <=> Acetyl phosphate. Acetyl-CoA + Orthophosphate <=> CoA + Acetyl phosphate (R00230, EC 2.3.1.8). Catalysed by phosphate acetyltransferase: MSPGM_00730.
2) Acetyl phosphate <=> Acetate. ATP + Acetate <=> ADP + Acetyl phosphate (R00315, EC 2.7.2.1). Catalysed by acetate kinase: ackA_1 (MSPGM_00740), ackA_2 (MSPGM_04540), MSPGM_09940.

[Reaction sequence 2 (genes listed for only part of it)]
1) Acetyl-CoA => Pyruvate. Reaction R01196 or R10866.
2) Pyruvate => Phosphoenolpyruvate. ATP + Pyruvate + Orthophosphate <=> AMP + Phosphoenolpyruvate + Diphosphate (R00206, EC 2.7.9.1). Catalysed by pyruvate, orthophosphate dikinase: ppdK (MSPGM_28510).
3) Phosphoenolpyruvate => Oxaloacetate. Orthophosphate + Oxaloacetate <=> H2O + Phosphoenolpyruvate + CO2 (R00345, EC 4.1.1.31). Catalysed by phosphoenolpyruvate carboxylase: MSPGM_18390.
4) Oxaloacetate => (S)-Malate. (S)-Malate + NAD+ <=> Oxaloacetate + NADH + H+ (R00342, EC 1.1.1.37). Catalysed by malate dehydrogenase: mdh (MSPGM_15760).
5) (S)-Malate <=> Fumarate. (S)-Malate <=> Fumarate + H2O (R01082, EC 4.2.1.2). Catalysed by fumarate hydratase, class II: fumC2 (MSPGM_13740), MSPGM_26150.
6) Fumarate <=> Succinate. Quinone + Succinate <=> Hydroquinone + Fumarate (R02164, EC 1.3.5.1). Catalysed by succinate dehydrogenase flavoprotein subunit: sdhA (MSPGM_35810); succinate dehydrogenase iron-sulfur subunit: sdhB (MSPGM_35830); succinate dehydrogenase cytochrome b subunit: sdhC (MSPGM_35790).
7) Succinate => Succinyl-CoA. ATP + Succinate + CoA <=> ADP + Orthophosphate + Succinyl-CoA (R00405, EC 6.2.1.5). Catalysed by succinyl-CoA synthetase alpha subunit: sucD (MSPGM_15780); succinyl-CoA synthetase beta subunit: sucC_1 (MSPGM_15770).
8) Succinyl-CoA => 2-Oxoglutarate. Reaction R01197.
9) 2-Oxoglutarate => Isocitrate. Isocitrate + NADP+ <=> 2-Oxoglutarate + CO2 + NADPH + H+ (R00267, EC 1.1.1.42). Catalysed by isocitrate dehydrogenase: icdA (MSPGM_31030).
10) Isocitrate => cis-Aconitate. Isocitrate <=> cis-Aconitate + H2O (R01900, EC 4.2.1.3). Catalysed by aconitate hydratase A / 2-methylisocitrate dehydratase: acnA (MSPGM_25870).
11) cis-Aconitate => Citrate. Citrate <=> cis-Aconitate + H2O (R01325, EC 4.2.1.3). Catalysed by aconitate hydratase A / 2-methylisocitrate dehydratase: acnA.
12) Citrate => (3S)-Citryl-CoA. Reaction R01322.
13) (3S)-Citryl-CoA => Oxaloacetate + Acetyl-CoA. Reaction R00354.

[Further reactions]
Acetyl-CoA => Malonyl-CoA. ATP + Acetyl-CoA + HCO3- <=> ADP + Orthophosphate + Malonyl-CoA (R00742, EC 6.4.1.2). Catalysed by acetyl-CoA carboxylase carboxyl transferase subunit beta: accD (MSPGM_45610); acetyl-CoA carboxylase biotin carboxyl carrier protein: accB (MSPGM_09440).
(R)-Methylmalonyl-CoA <=> Succinyl-CoA (R00833, EC 5.4.99.2). Catalysed by methylmalonyl-CoA mutase: mutA_1 (MSPGM_23710), mutA_2 (MSPGM_49180).
Acetoacetyl-CoA => Acetyl-CoA. 2 Acetyl-CoA <=> CoA + Acetoacetyl-CoA (R00238, EC 2.3.1.9). Catalysed by acetyl-CoA C-acetyltransferase: MSPGM_32050.
Formate + Tetrahydrofolate => 10-Formyltetrahydrofolate. Tetrahydrofolate + Formate + ATP <=> ADP + Orthophosphate + 10-Formyltetrahydrofolate (R00943, EC 6.3.4.3). Catalysed by formate--tetrahydrofolate ligase: fhs (MSPGM_04030).
10-Formyltetrahydrofolate => 5,10-Methenyltetrahydrofolate. 5,10-Methenyltetrahydrofolate + H2O <=> 10-Formyltetrahydrofolate + H+ (R01655, EC 3.5.4.9). Catalysed by methenyltetrahydrofolate cyclohydrolase: fchA (MSPGM_18360).
5,10-Methylenetetrahydrofolate => 5-Methyltetrahydrofolate. 5-Methyltetrahydrofolate + NAD+ <=> 5,10-Methylenetetrahydrofolate + NADH + H+ (R07168, EC 1.5.1.54). Catalysed by methylenetetrahydrofolate reductase (NADH): metF (MSPGM_15320).

The pathway described above: Carbon fixation pathways in prokaryotes - Methylorubrum sp. GM97
KEGG pathway metq00720
Class: Metabolism > Energy metabolism

[Modules complete in this genome]
Phosphate acetyltransferase-acetate kinase pathway, acetyl-CoA => acetate (M00579)
